CMP-3-deoxy-D-manno-octulosonate biosynthesis in Velazquezella soli

Class: Nucleotide-sugar biosynthesis. Proteins placed by automatic annotation (unreviewed entries).

Sub-pathway: CMP-3-deoxy-D-manno-octulosonate from 3-deoxy-D-manno-octulosonate and CTP
Step 1 of 1: 3-deoxy-manno-octulosonate cytidylyltransferase (EC 2.7.7.38). Genes: kdsB (F4695_001461, A0A7X0MR21)
  3-deoxy-alpha-D-manno-oct-2-ulosonate + CTP = CMP-3-deoxy-beta-D-manno-octulosonate + diphosphate [RHEA:23448]
